A KEGG organism pathway
Organism: Anseongella ginsenosidimutans (Prokaryotes > Bacteria > Bacteroidota > Anseongella)
Genes are placed on KEGG's reference pathway by orthology. The organism may not use every step.

[Reaction sequence 1]
1. L-Aspartate => 4-Phospho-L-aspartate. ATP + L-Aspartate <=> ADP + 4-Phospho-L-aspartate (R00480, EC 2.7.2.4). Catalysed by aspartate kinase: FRZ59_13500; bifunctional aspartokinase / homoserine dehydrogenase 1: thrA (FRZ59_07885).
2. 4-Phospho-L-aspartate => L-Aspartate 4-semialdehyde. L-Aspartate 4-semialdehyde + Orthophosphate + NADP+ <=> 4-Phospho-L-aspartate + NADPH + H+ (R02291, EC 1.2.1.11). Catalysed by aspartate-semialdehyde dehydrogenase: FRZ59_09170.
3. L-Aspartate 4-semialdehyde => (2S,4S)-4-Hydroxy-2,3,4,5-tetrahydrodipicolinate. L-Aspartate 4-semialdehyde + Pyruvate <=> (2S,4S)-4-Hydroxy-2,3,4,5-tetrahydrodipicolinate + H2O (R10147, EC 4.3.3.7). Catalysed by 4-hydroxy-tetrahydrodipicolinate synthase: FRZ59_00950, FRZ59_00420.
4. (2S,4S)-4-Hydroxy-2,3,4,5-tetrahydrodipicolinate => 2,3,4,5-Tetrahydrodipicolinate. 2,3,4,5-Tetrahydrodipicolinate + NAD+ + H2O <=> (2S,4S)-4-Hydroxy-2,3,4,5-tetrahydrodipicolinate + NADH + H+ (R04198, EC 1.17.1.8). Catalysed by 4-hydroxy-tetrahydrodipicolinate reductase: dapB (FRZ59_17675). Alternatively: 2,3,4,5-Tetrahydrodipicolinate + NADP+ + H2O <=> (2S,4S)-4-Hydroxy-2,3,4,5-tetrahydrodipicolinate + NADPH + H+ (R04199, EC 1.17.1.8). Catalysed by 4-hydroxy-tetrahydrodipicolinate reductase: dapB.
5. 2,3,4,5-Tetrahydrodipicolinate <=> LL-2,6-Diaminoheptanedioate. LL-2,6-Diaminoheptanedioate + 2-Oxoglutarate <=> 2,3,4,5-Tetrahydrodipicolinate + L-Glutamate + H2O (R07613, EC 2.6.1.83). Catalysed by LL-diaminopimelate aminotransferase: FRZ59_02910.
6. LL-2,6-Diaminoheptanedioate <=> meso-2,6-Diaminoheptanedioate (R02735, EC 5.1.1.7). Catalysed by diaminopimelate epimerase: FRZ59_04520.
7. meso-2,6-Diaminoheptanedioate => L-Lysine. meso-2,6-Diaminoheptanedioate <=> L-Lysine + CO2 (R00451, EC 4.1.1.20). Catalysed by diaminopimelate decarboxylase: lysA (FRZ59_13495).

[Reaction sequence 2 (genes listed for only part of it)]
1. L-Aspartate => 4-Phospho-L-aspartate. Reaction R00480 (FRZ59_13500, thrA), as in step 1 of reaction sequence 1.
2. 4-Phospho-L-aspartate => L-Aspartate 4-semialdehyde. Reaction R02291 (FRZ59_09170), as in step 2 of reaction sequence 1.
3. L-Aspartate 4-semialdehyde => (2S,4S)-4-Hydroxy-2,3,4,5-tetrahydrodipicolinate. Reaction R10147 (FRZ59_00950, FRZ59_00420), as in step 3 of reaction sequence 1.
4. (2S,4S)-4-Hydroxy-2,3,4,5-tetrahydrodipicolinate => 2,3,4,5-Tetrahydrodipicolinate. Reaction R04198 (dapB), as in step 4 of reaction sequence 1. Alternatively: Reaction R04199 (dapB), as in step 4 of reaction sequence 1.
5. 2,3,4,5-Tetrahydrodipicolinate => N-Succinyl-2-L-amino-6-oxoheptanedioate. Succinyl-CoA + 2,3,4,5-Tetrahydrodipicolinate + H2O <=> CoA + N-Succinyl-2-L-amino-6-oxoheptanedioate (R04365, EC 2.3.1.117). Catalysed by 2,3,4,5-tetrahydropyridine-2,6-dicarboxylate N-succinyltransferase: FRZ59_08350.
6. N-Succinyl-2-L-amino-6-oxoheptanedioate <=> N-Succinyl-LL-2,6-diaminoheptanedioate. N-Succinyl-LL-2,6-diaminoheptanedioate + 2-Oxoglutarate <=> N-Succinyl-2-L-amino-6-oxoheptanedioate + L-Glutamate (R04475, EC 2.6.1.17). Catalysed by acetylornithine/N-succinyldiaminopimelate aminotransferase: FRZ59_04960.
7. N-Succinyl-LL-2,6-diaminoheptanedioate => LL-2,6-Diaminoheptanedioate. Reaction R02734. No gene is listed for this step.
8. LL-2,6-Diaminoheptanedioate <=> meso-2,6-Diaminoheptanedioate. Reaction R02735 (FRZ59_04520), as in step 6 of reaction sequence 1.
9. meso-2,6-Diaminoheptanedioate => L-Lysine. Reaction R00451 (lysA), as in step 7 of reaction sequence 1.

[Further reactions]
meso-2,6-Diaminoheptanedioate => UDP-N-acetylmuramoyl-L-alanyl-gamma-D-glutamyl-meso-2,6-diaminopimelate. ATP + UDP-N-acetylmuramoyl-L-alanyl-D-glutamate + meso-2,6-Diaminoheptanedioate <=> ADP + Orthophosphate + UDP-N-acetylmuramoyl-L-alanyl-gamma-D-glutamyl-meso-2,6-diaminopimelate (R02788, EC 6.3.2.13). Catalysed by UDP-N-acetylmuramoyl-L-alanyl-D-glutamate--2,6-diaminopimelate ligase: FRZ59_00500.
UDP-N-acetylmuramoyl-L-alanyl-gamma-D-glutamyl-meso-2,6-diaminopimelate => UDP-N-acetylmuramoyl-L-alanyl-D-glutamyl-6-carboxy-L-lysyl-D-alanyl-D-alanine. ATP + UDP-N-acetylmuramoyl-L-alanyl-gamma-D-glutamyl-meso-2,6-diaminopimelate + D-Alanyl-D-alanine <=> ADP + Orthophosphate + UDP-N-acetylmuramoyl-L-alanyl-D-glutamyl-6-carboxy-L-lysyl-D-alanyl-D-alanine (R04617, EC 6.3.2.10). Catalysed by Alr-MurF fusion protein: FRZ59_13010; UDP-N-acetylmuramoyl-tripeptide--D-alanyl-D-alanine ligase: murF (FRZ59_06800).
L-Homoserine <=> L-Aspartate 4-semialdehyde. L-Homoserine + NAD+ <=> L-Aspartate 4-semialdehyde + NADH + H+ (R01773, EC 1.1.1.3). Catalysed by homoserine dehydrogenase: FRZ59_16055; bifunctional aspartokinase / homoserine dehydrogenase 1: thrA.
L-Homoserine <=> L-Aspartate 4-semialdehyde. L-Homoserine + NADP+ <=> L-Aspartate 4-semialdehyde + NADPH + H+ (R01775, EC 1.1.1.3). Catalysed by homoserine dehydrogenase: FRZ59_16055; bifunctional aspartokinase / homoserine dehydrogenase 1: thrA.

This pathway is Lysine biosynthesis - Anseongella ginsenosidimutans.
KEGG pathway agd00300
Class: Metabolism > Amino acid metabolism

[Modules complete in this genome]
Lysine biosynthesis, DAP aminotransferase pathway, aspartate => lysine (M00527)
